MapMan bin: RNA processing > organelle machinery > pre-mRNA splicing > mitochondrial RNA splicing > group-II intron splicing > type-II splicing factor (nMAT3/4)
Species: Glycine max
Database: MapMan bin assignment (PLAZA 5.0)
Identifier: 16.11.4.2.1.3
Parent bin: RNA processing > organelle machinery > pre-mRNA splicing > mitochondrial RNA splicing > group-II intron splicing

Genes assigned to this bin (3):
- LOC100784683 (nuclear intron maturase 4, mitochondrial)
- LOC112999758 (nuclear intron maturase 3, mitochondrial)
- LOC100812449 (nuclear intron maturase 3, mitochondrial)
